# Protein modification > glycosylation > C-linked glycosylation

Organism: Panicum hallii
Source: MapMan bin assignment (PLAZA 5.0)

Protein modification > glycosylation > C-linked glycosylation > C-glucosyltransferase (CGT) (3):
- Pahal.4G217600
- Pahal.4G217800
- Pahal.4G217700

Identifier: 18.1.3
Parent bin: Protein modification > glycosylation
Child terms with annotated genes: Protein modification > glycosylation > C-linked glycosylation > C-glucosyltransferase (CGT) (3)
